Organism: Cardamine hirsuta
Source: MapMan bin assignment (PLAZA 5.0)

Genes assigned to this bin (1):
- CARHR164870

MapMan bin: Photosynthesis > photophosphorylation > photosystem I > LHC-I complex > component LHCa1
Identifier: 1.1.4.1.1
Parent bin: Photosynthesis > photophosphorylation > photosystem I > LHC-I complex
